One subsystem of EMBL GEMs Viridibacillus arvi DSM 16317, a genome-scale metabolic model of Viridibacillus arvi DSM 16317: 79 reactions and 82 genes.
The model file names no subsystems; reactions are grouped by the subsystem or pathway that their identifiers have in BiGG, VMH, KEGG or MetaCyc, so a group may be only a fragment of its pathway.

- H+ + Nicotinamide adenine dinucleotide - reduced + 2-Dehydro-D-gluconate => D-Gluconate + Nicotinamide adenine dinucleotide in the cytosol. 2-dehydro-D-gluconate reductase (NADH), encoded by AMD00_RS16175.
- 5-Dehydro-D-gluconate + H+ + Nicotinamide adenine dinucleotide phosphate - reduced <=> D-Gluconate + Nicotinamide adenine dinucleotide phosphate in the cytosol. 5-dehydro-D-gluconate reductase (EC 1.1.1.69), encoded by AMD00_RS21035.
- H+ + Nicotinamide adenine dinucleotide phosphate - reduced + 2-Dehydro-D-gluconate => D-Gluconate + Nicotinamide adenine dinucleotide phosphate in the cytosol. 2-dehydro-D-gluconate reductase (NADPH) (EC 1.1.1.215), encoded by AMD00_RS16175.
- Acetoacetate + Acetyl-CoA => Acetoacetyl-CoA + Acetate in the cytosol. Acetyl-CoA:acetoacetyl-CoA transferase (EC 2.8.3.8), encoded by AMD00_RS07310 and AMD00_RS07315.
- N-acetylmuramate 6-phosphate + H2O => N-Acetyl-D-glucosamine 6-phosphate + D-Lactate in the cytosol. N-acetylmuramate 6-phosphate hydrolase (EC 4.2.1.126), encoded by murQ.
- N-Acetyl-D-glucosamine 6-phosphate + H2O => Acetate + D-Glucosamine 6-phosphate in the cytosol. N-acetylglucosamine-6-phosphate deacetylase (EC 3.5.1.25), encoded by nagA or nagA.
- D-Glucosamine 6-phosphate + H2O => D-Fructose 6-phosphate + Ammonium in the cytosol. Glucosamine-6-phosphate deaminase (EC 3.5.99.6), encoded by AMD00_RS00985 or AMD00_RS07780.
- D-Fructose 6-phosphate + H2O => D-Fructose + Phosphate in the cytosol. D-fructose 6-phosphate phosphatase, encoded by AMD00_RS03250.
- ATP + D-Fructose => ADP + D-Fructose 6-phosphate + H+ in the cytosol. Hexokinase (D-fructose:ATP) (EC 2.7.1.4), encoded by AMD00_RS11140 or AMD00_RS17360.
- Nicotinamide adenine dinucleotide + D-Sorbitol 6-phosphate <=> D-Fructose 6-phosphate + H+ + Nicotinamide adenine dinucleotide - reduced in the cytosol. Sorbitol-6-phosphate dehydrogenase (EC 1.1.1.140), encoded by AMD00_RS07390.
- N-Acetyl-D-mannosamine 6-phosphate <=> N-Acetyl-D-glucosamine 6-phosphate in the cytosol. N-acetylmannosamine 6-phosphate epimerase (EC 5.1.3.9), no gene assigned.
- N-Acetylneuraminate => N-Acetyl-D-mannosamine + Pyruvate in the cytosol. N-Acetylneuraminate lyase (EC 4.1.3.3), no gene assigned.
- N-Acetyl-D-mannosamine + ATP => N-Acetyl-D-mannosamine 6-phosphate + ADP + H+ in the cytosol. N-acetyl-D-mannosamine kinase (EC 2.7.1.60), encoded by hprK.
- 2-Dehydro-3-deoxy-D-galactonate 6-phosphate <=> Glyceraldehyde 3-phosphate + Pyruvate in the cytosol. 2-dehydro-3-deoxy-6-phosphogalactonate aldolase (EC 4.1.2.55), no gene assigned.
- D-Tagatose 1,6-biphosphate <=> Dihydroxyacetone phosphate + Glyceraldehyde 3-phosphate in the cytosol. Tagatose-bisphosphate aldolase (EC 4.1.2.40), no gene assigned.
- Dihydroxyacetone phosphate + H2O => Dihydroxyacetone + Phosphate in the cytosol. Alkaline phosphatase (EC 3.1.3.2), encoded by AMD00_RS04890.
- L-Fuculose 1-phosphate <=> Dihydroxyacetone phosphate + L-Lactaldehyde in the cytosol. L-fuculose 1-phosphate aldolase (EC 4.1.2.17), encoded by AMD00_RS07410.
- L-Rhamnulose 1-phosphate <=> Dihydroxyacetone phosphate + L-Lactaldehyde in the cytosol. Rhamnulose-1-phosphate aldolase (EC 4.1.2.19), no gene assigned.
- H2O + L-Lactaldehyde + Nicotinamide adenine dinucleotide => 2 H+ + L-Lactate + Nicotinamide adenine dinucleotide - reduced in the cytosol. Lactaldehyde dehydrogenase (EC 1.2.1.22), encoded by AMD00_RS00095 or AMD00_RS03820 or adh or AMD00_RS20900.
- H+ + L-Lactaldehyde + Nicotinamide adenine dinucleotide - reduced <=> (S)-Propane-1,2-diol + Nicotinamide adenine dinucleotide in the cytosol. Lacaldehyde reductase (S-propane-1,2-diol forming) (EC 1.1.1.77), encoded by WP_083446095.1.
- Methanol + Nicotinamide adenine dinucleotide <=> Formaldehyde + H+ + Nicotinamide adenine dinucleotide - reduced in the cytosol. Alcohol dehydrogenase (methanol) (EC 1.1.1.244), encoded by AMD00_RS16800.
- D-Glyceraldehyde + H+ + Nicotinamide adenine dinucleotide - reduced <=> Glycerol + Nicotinamide adenine dinucleotide in the cytosol. Alcohol dehydrogenase (glycerol) (EC 1.1.1.72), encoded by AMD00_RS03815 or AMD00_RS08600.
- ATP + Glycerol => ADP + Glycerol 3-phosphate + H+ in the cytosol. Glycerol kinase (EC 2.7.1.30), encoded by glpK.
- Glycerol 3-phosphate + H2O => Glycerol + Phosphate in the cytosol. Glycerol-3-phosphatase (EC 3.1.3.21), encoded by AMD00_RS03250.
- Nicotinamide adenine dinucleotide + Butanol <=> Butanal + H+ + Nicotinamide adenine dinucleotide - reduced in the cytosol. Alcohol dehydrogenase (butanol) (EC 1.1.1, 1.1.1.-), encoded by AMD00_RS08600.
- Butanal + H2O + Nicotinamide adenine dinucleotide => Butyrate (n-C4:0) + 2 H+ + Nicotinamide adenine dinucleotide - reduced in the cytosol. Aldehyde dehydrogenase (butanal, NAD), encoded by AMD00_RS00095 or AMD00_RS20900.
- Acetyl-CoA + Butyrate (n-C4:0) => Acetate + Butanoyl-CoA in the cytosol. Acetyl-CoA:butyrate-CoA transferase (EC 2.8.3.8), encoded by AMD00_RS07310 and AMD00_RS07315.
- H2O + Nicotinamide adenine dinucleotide phosphate + Propanal => 2 H+ + Nicotinamide adenine dinucleotide phosphate - reduced + Propionate (n-C3:0) in the cytosol. Aldehyde dehydrogenase (propanal, NADP), encoded by adh.
- ATP + Coenzyme A + Propionate (n-C3:0) => ADP + Phosphate + Propanoyl-CoA in the cytosol. Acetate-CoA ligase (ADP-forming) (EC 6.2.1.13), no gene assigned.
- Propanoyl-CoA + Succinate => Propionate (n-C3:0) + Succinyl-CoA in the cytosol. Propanoyl-CoA: succinate CoA-transferase (EC 2.8.3.1), encoded by AMD00_RS22290.
- Succinyl-CoA => (S)-Methylmalonyl-CoA in the cytosol. Methylmalonyl-CoA mutase, encoded by scpA.
- H+ + (S)-Methylmalonyl-CoA => CO2 + Propanoyl-CoA in the cytosol. Methylmalonyl-CoA decarboxylase (EC 4.1.1.9), no gene assigned.
- (R)-Methylmalonyl-CoA <=> (S)-Methylmalonyl-CoA in the cytosol. Methylmalonyl-CoA epimerase (EC 5.1.99.1), encoded by mce or AMD00_RS09040.
- Succinyl-CoA => (R)-Methylmalonyl-CoA in the cytosol. Methylmalonyl-CoA mutase (EC 5.4.99.2), encoded by scpA or AMD00_RS20570 or (scpA and AMD00_RS06425).
- Succinyl-CoA + 3-Methylbutanoic acid <=> Succinate + Isovaleryl-CoA in the cytosol. 3-oxoacid CoA-transferase (Succinyl-CoA: 3-methylbutanoate), encoded by AMD00_RS22140.
- 4-Methyl-2-oxopentanoate + Coenzyme A + Ferredoxin (oxidized form 4:2) <=> CO2 + H+ + Isovaleryl-CoA + Ferredoxin (reduced form 4:2) in the cytosol. 4-methyl-2-oxopentaoate dehydrogenase (ferredoxin), no gene assigned.
- D-Altronate => 2-Dehydro-3-deoxy-D-gluconate + H2O in the cytosol. Altronate hydrolase (EC 4.2.1.7), encoded by AMD00_RS16960.
- 2-Dehydro-3-deoxy-D-gluconate + ATP => 2-Dehydro-3-deoxy-D-gluconate 6-phosphate + ADP + H+ in the cytosol. 2-dehydro-3-deoxygluconokinase (EC 2.7.1.45), encoded by AMD00_RS08305.
- D Arabinose <=> D-Ribulose in the cytosol. L-fucose isomerase (EC 5.3.1.3), encoded by AMD00_RS07400 or mutS.
- L-Arginine + H2O => L-Citrulline + Ammonium in the cytosol. Arginine deiminase (EC 3.5.3.6), encoded by AMD00_RS06125.
- H2O + Cyclic diguanosine monophosphate => H+ + 5-Phosphoguanylyl(3->5)guanosine in the cytosol. 3,5-cyclic-nucleotide phosphodiesterase, encoded by AMD00_RS08650 or AMD00_RS13955 or AMD00_RS16255 or AMD00_RS18155 or AMD00_RS19175 or AMD00_RS19645 or AMD00_RS11510.
- Cytidine + H2O => Cytosine + D-Ribose in the cytosol. Cytidine hydrolase (EC 3.2.2.8), encoded by AMD00_RS16515.
- ATP + D-Ribose => ADP + H+ + Alpha-D-Ribose 5-phosphate in the cytosol. Ribokinase (EC 2.7.1.15), encoded by rbsK or AMD00_RS20355.
- Alpha-D-Ribose 1-phosphate <=> Alpha-D-Ribose 5-phosphate in the cytosol. Phosphopentomutase (EC 5.4.2, 5.4.2.2, 5.4.2.7), encoded by deoB.
- H2O + Alpha-D-Ribose 5-phosphate => Phosphate + D-Ribose in the cytosol. Ribose 5-phosphate phosphatase, encoded by AMD00_RS03250.
- L-Fucose <=> L-fuculose in the cytosol. L-fucose isomerase (EC 5.3.1.3), encoded by AMD00_RS07400.
- ATP + L-fuculose => ADP + L-Fuculose 1-phosphate + H+ in the cytosol. L-fuculokinase (EC 2.7.1.51), no gene assigned.
- Formyl-CoA + Oxalate <=> Formate + Oxalyl-CoA in the cytosol. Formyl-CoA Transferase (EC 2.8.3.16), encoded by AMD00_RS03850.
- ATP + D-Fructose 1-phosphate => ADP + D-Fructose 1,6-bisphosphate + H+ in the cytosol. Fructose-1-phosphate kinase (EC 2.7.1.56), encoded by pfkB or pfkB.
- L-Galactonate + Nicotinamide adenine dinucleotide => H+ + Nicotinamide adenine dinucleotide - reduced + D-Tagaturonate in the cytosol. L-galactonate oxidoreductase (EC 1.1.1.), encoded by AMD00_RS16950.
- D-Altronate + Nicotinamide adenine dinucleotide <=> H+ + Nicotinamide adenine dinucleotide - reduced + D-Tagaturonate in the cytosol. Tagaturonate reductase (EC 1.1.1.58), encoded by AMD00_RS16955.
- D-Galactonate => 2-Dehydro-3-deoxy-D-galactonate + H2O in the cytosol. Galactonate dehydratase (EC 4.2.1.6), encoded by dgoD.
- 2-Dehydro-3-deoxy-D-galactonate + ATP => 2-Dehydro-3-deoxy-D-galactonate 6-phosphate + ADP + H+ in the cytosol. 2-dehydro-3-deoxygalactonokinase (EC 2.7.1.58), no gene assigned.
- H2O + Melibiose => D-Galactose + D-Glucose in the cytosol. A-galactosidase (melibiose) (EC 3.2.1.22), encoded by melA.
- ATP + D-Galactose <=> ADP + Alpha-D-Galactose 1-phosphate + H+ in the cytosol. Galactokinase (EC 2.7.1.6), no gene assigned.
- Galactitol 1-phosphate + Nicotinamide adenine dinucleotide <=> H+ + Nicotinamide adenine dinucleotide - reduced + D-Tagatose 6-phosphate in the cytosol. Galactitol-1-phosphate dehydrogenase (EC 1.1.1.251, 1.1.1.), encoded by AMD00_RS16990.
- ATP + D-Tagatose 6-phosphate => ADP + H+ + D-Tagatose 1,6-biphosphate in the cytosol. Phosphofructokinase (EC 2.7.1.56), encoded by pfkB or pfkA.
- D-Glucuronate <=> D-Fructuronate in the cytosol. Glucuronate isomerase (D-glucuronate) (EC 5.3.1.12), no gene assigned.
- D-Mannonate + Nicotinamide adenine dinucleotide <=> D-Fructuronate + H+ + Nicotinamide adenine dinucleotide - reduced in the cytosol. Mannonate oxidoreductase (EC 1.1.1.57), no gene assigned.
- H+ + Hydroxypyruvate + Nicotinamide adenine dinucleotide - reduced => (R)-Glycerate + Nicotinamide adenine dinucleotide in the cytosol. Hydroxypyruvate reductase (NADH) (EC 1.1.1.81), encoded by AMD00_RS16175.
- 2-Hydroxy-3-oxopropanoate + H+ + Nicotinamide adenine dinucleotide - reduced <=> (R)-Glycerate + Nicotinamide adenine dinucleotide in the cytosol. Tartronate semialdehyde reductase (EC 1.1.1.60), encoded by garR or AMD00_RS10615.
- H+ + Hydroxypyruvate + Nicotinamide adenine dinucleotide phosphate - reduced => (R)-Glycerate + Nicotinamide adenine dinucleotide phosphate in the cytosol. Hydroxypyruvate reductase (NADPH) (EC 1.1.1.81), encoded by AMD00_RS16175.
- Acetyl-CoA + Hexanoate (n-C6:0) => Acetate + Hexanoyl-CoA (n-C6:0CoA) in the cytosol. Acetyl-CoA:hexanoate-CoA transferase (EC 2.8.3.8), encoded by AMD00_RS07310 and AMD00_RS07315.
- Myo-Inositol + Nicotinamide adenine dinucleotide phosphate <=> H+ + Nicotinamide adenine dinucleotide phosphate - reduced + 2-Inosose in the cytosol. Ketoinositol reductase, encoded by AMD00_RS00940 or AMD00_RS07415.
- H2O + Lactose => D-Galactose + D-Glucose in the periplasm. B-galactosidase (EC 3.2.1.23), no gene assigned.
- D-Malate + Nicotinamide adenine dinucleotide => CO2 + Nicotinamide adenine dinucleotide - reduced + Pyruvate in the cytosol. Malate decarboxylating oxidoreductase (decarboxylating) (EC 1.1.1.83), encoded by AMD00_RS09865.
- D-Mannonate => 2-Dehydro-3-deoxy-D-gluconate + H2O in the cytosol. D-mannonate hydrolyase (EC 4.2.1.8), encoded by uxuA.
- 2-Phosphoglycolate + H2O => Glycolate + Phosphate in the cytosol. Phosphoglycolate phosphatase (EC 3.1.3.18), encoded by AMD00_RS02540 or AMD00_RS04260 or AMD00_RS05690 or ppaX.
- D-Glucose 1-phosphate <=> D-Glucose 6-phosphate in the cytosol. Phosphoglucomutase (EC 5.4.2.5), encoded by glmM.
- 2-Deoxy-D-ribose 1-phosphate <=> 2-Deoxy-D-ribose 5-phosphate in the cytosol. Phosphopentomutase 2 (deoxyribose) (EC 5.4.2.7), encoded by deoB.
- 2-Deoxy-D-ribose 5-phosphate => Acetaldehyde + Glyceraldehyde 3-phosphate in the cytosol. Deoxyribose-phosphate aldolase (EC 4.1.2.4), encoded by deoC.
- Acetaldehyde + H2O + Nicotinamide adenine dinucleotide => Acetate + 2 H+ + Nicotinamide adenine dinucleotide - reduced in the cytosol. Aldehyde dehydrogenase (acetaldehyde, NAD) (EC 1.2.1.5), encoded by AMD00_RS00095 or AMD00_RS03820 or AMD00_RS09855 or AMD00_RS16160 or adh or AMD00_RS20900 or (AMD00_RS12460 and AMD00_RS14070).
- Acetaldehyde + H2O + Nicotinamide adenine dinucleotide phosphate => Acetate + 2 H+ + Nicotinamide adenine dinucleotide phosphate - reduced in the cytosol. Aldehyde dehydrogenase (acetaldehyde, NADP) (EC 1.2.1.5), encoded by AMD00_RS04490 or adh.
- L-Rhamnose <=> L-Rhamnulose in the cytosol. L-rhamnose isomerase (EC 5.3.1.14), encoded by rhaA.
- ATP + L-Rhamnulose => ADP + H+ + L-Rhamnulose 1-phosphate in the cytosol. Rhamnulokinase (EC 2.7.1.5), encoded by AMD00_RS07405 or rhaB.
- UDPglucose <=> UDPgalactose in the cytosol. UDPglucose 4-epimerase (EC 5.1.3.2), encoded by AMD00_RS02460 or AMD00_RS02665 or galE or pseB or AMD00_RS15880 or AMD00_RS20280.
- H2O + Uridine => D-Ribose + Uracil in the cytosol. Uridine hydrolase (EC 3.2.2.3), encoded by AMD00_RS16515.
- ATP + D-Mannose => ADP + H+ + D-Mannose 6-phosphate in the cytosol. Hexokinase (D-mannose:ATP) (EC 2.7.1.7), no gene assigned.
- H2O + D-Mannose 6-phosphate => D-Mannose + Phosphate in the cytosol. Mannose 6-phosphate phosphatase, encoded by AMD00_RS03250 or AMD00_RS19145.

Subsystem: Alternate Carbon Metabolism